Gut microbiome atlas model msp_0293: Pentose phosphate pathway
Organism: unclassified Bacteroides (metagenomic species pangenome msp_0293)
15 reactions.
The model file names no subsystems; reactions are grouped by the subsystem or pathway that their identifiers have in BiGG, VMH, KEGG or MetaCyc, so a group may be only a fragment of its pathway.

1. ATP:D-ribose 5-phosphotransferase, EC 2.7.1.15
   ATP + D-Ribose -> ADP + ribose-5-phosphate  (cytosol)

2. ATP:D-ribose-5-phosphate pyrophosphotransferase, EC 2.7.6.1
   ATP + ribose-5-phosphate -> AMP + PRPP  (cytosol)

3. D-Ribose-5-phosphate ketol-isomerase, EC 5.3.1.6
   ribose-5-phosphate <-> D-Ribulose5-phosphate  (cytosol)

4. D-Ribulose-5-phosphate 3-epimerase, EC 5.1.3.1
   D-Ribulose5-phosphate <-> D-Xylulose5-phosphate  (cytosol)

5. D-arabino-3-Hexulose 6-phosphate formaldehyde-lyase, EC 4.1.2.-
   Formaldehyde + D-Ribulose5-phosphate -> D-arabino-6-Phospho-hex-3-ulose  (cytosol)

6. D-Ribose 1,5-phosphomutase, EC 5.4.2.2, 5.4.2.7
   Ribose 1-phosphate <-> ribose-5-phosphate  (cytosol)

7. 2-Deoxy-D-ribose-5-phosphate acetaldehyde-lyase, EC 4.1.2.4
   deoxyribose-5-phosphate <-> Acetaldehyde + Glyceraldehyde3-phosphate  (cytosol)

8. Sedoheptulose-7-phosphate:D-glyceraldehyde-3-phosphate, EC 2.2.1.1
   Glyceraldehyde3-phosphate + Sedoheptulose7-phosphate -> ribose-5-phosphate + D-Xylulose5-phosphate  (cytosol)

9. 2-dehydro-3-deoxy-D-gluconate-6-phosphate, EC 4.1.2.14
   2-Keto-3-deoxy-6-phosphogluconate <-> Pyruvate + Glyceraldehyde3-phosphate  (cytosol)

10. beta-D-Glucose:NAD+ 1-oxoreductase, EC 1.1.1.47
   NAD + beta-D-Glucose <-> NADH + H+ + Gluconolactone  (cytosol)

11. beta-D-Glucose:NADP+ 1-oxoreductase, EC 1.1.1.47
   NADP + beta-D-Glucose <-> NADPH + H+ + Gluconolactone  (cytosol)

12. ATP:2-dehydro-3-deoxy-D-gluconate 6-phosphotransferase, EC 2.7.1.45
   ATP + 2-keto-3-deoxygluconate -> ADP + 2-Keto-3-deoxy-6-phosphogluconate  (cytosol)

13. 6-Phospho-D-glucono-1,5-lactone lactonohydrolase, EC 3.1.1.31
   H2O + 6-phospho-D-glucono-1-5-lactone -> H+ + 6-Phospho-D-gluconate  (cytosol)

14. Deoxyribokinase, EC 2.7.1.15
   ADP + deoxyribose-5-phosphate <-> ATP + Thyminose  (cytosol)

15. glycerate kinase, EC 2.7.1.31
   ATP + Glycerate -> ADP + 2-Phospho-D-glycerate  (cytosol)